A KEGG organism pathway
Organism: Zerene cesonia (dogface butterfly) (Eukaryotes > Animals > Insects > Lepidoptera)
The steps and any description are KEGG's general ones. This genome's genes are matched to them by orthology.

## Reactions
* Pyruvate + Thiamin diphosphate => 2-(alpha-Hydroxyethyl)thiamine diphosphate. Pyruvate + Thiamin diphosphate <=> 2-(alpha-Hydroxyethyl)thiamine diphosphate + CO2 (R00014, EC 1.2.4.1). Catalysed by pyruvate dehydrogenase E1 component subunit alpha: L(b002) (119837314); pyruvate dehydrogenase E1 component subunit beta: Pdhb (119838263).
* 2-(alpha-Hydroxyethyl)thiamine diphosphate + Enzyme N6-(lipoyl)lysine <=> [Dihydrolipoyllysine-residue acetyltransferase] S-acetyldihydrolipoyllysine + Thiamin diphosphate (R03270, EC 1.2.4.1). Catalysed by pyruvate dehydrogenase E1 component subunit alpha: L(b002); pyruvate dehydrogenase E1 component subunit beta: Pdhb.
* [Dihydrolipoyllysine-residue acetyltransferase] S-acetyldihydrolipoyllysine <=> Acetyl-CoA + Enzyme N6-(dihydrolipoyl)lysine. Acetyl-CoA + Enzyme N6-(dihydrolipoyl)lysine <=> CoA + [Dihydrolipoyllysine-residue acetyltransferase] S-acetyldihydrolipoyllysine (R02569, EC 2.3.1.12). Catalysed by pyruvate dehydrogenase E2 component (dihydrolipoyllysine-residue acetyltransferase): muc (119839970).
* (S)-Malate <=> Pyruvate + CO2. (S)-Malate + NADP+ <=> Pyruvate + CO2 + NADPH + H+ (R00216, EC 1.1.1.40). Catalysed by malate dehydrogenase (oxaloacetate-decarboxylating)(NADP+): Men-b (119836481), 119837293, 119839124.
* Oxaloacetate <=> (S)-Malate. (S)-Malate + NAD+ <=> Oxaloacetate + NADH + H+ (R00342, EC 1.1.1.37). Catalysed by malate dehydrogenase: Mdh1 (119834232); malate dehydrogenase: 119830935, 119833351, Mdh2 (119833401), 119833557, 119834286.
* Phosphoenolpyruvate => Pyruvate. ATP + Pyruvate <=> ADP + Phosphoenolpyruvate (R00200, EC 2.7.1.40). Catalysed by pyruvate kinase: 119831533, 119840523, 119840612, 119840613.
* Acetyl phosphate => Acetate. Acetyl phosphate + H2O <=> Acetate + Orthophosphate (R00317, EC 3.6.1.7). Catalysed by acylphosphatase: 119830725, 119833984, 119834505.
* Acetate <=> Acetyl adenylate. ATP + Acetate <=> Diphosphate + Acetyl adenylate (R00316, EC 6.2.1.1). Catalysed by acetyl-CoA synthetase: AcCoAS (119835481).
* Acetyl adenylate <=> Acetyl-CoA. Acetyl adenylate + CoA <=> AMP + Acetyl-CoA (R00236, EC 6.2.1.1). Catalysed by acetyl-CoA synthetase: AcCoAS.
* Acetyl-CoA => Acetoacetyl-CoA. 2 Acetyl-CoA <=> CoA + Acetoacetyl-CoA (R00238, EC 2.3.1.9). Catalysed by acetyl-CoA C-acetyltransferase: Acat1 (119834128), 119836151.
* Pyruvate => Oxaloacetate. ATP + Pyruvate + HCO3- <=> ADP + Orthophosphate + Oxaloacetate (R00344, EC 6.4.1.1). Catalysed by pyruvate carboxylase: PCB (119832818).
* Acetyl-CoA => Malonyl-CoA. ATP + Acetyl-CoA + HCO3- <=> ADP + Orthophosphate + Malonyl-CoA (R00742, EC 6.4.1.2). Catalysed by acetyl-CoA carboxylase / biotin carboxylase 1: ACC (119838082).
* Phosphoenolpyruvate => Pyruvate. Nucleoside triphosphate + Pyruvate <=> NDP + Phosphoenolpyruvate (R02320, EC 2.7.1.40). Catalysed by pyruvate kinase: 119831533, 119840523, 119840612, 119840613.
* Oxaloacetate <=> Phosphoenolpyruvate. GTP + Oxaloacetate <=> GDP + Phosphoenolpyruvate + CO2 (R00431, EC 4.1.1.32). Catalysed by phosphoenolpyruvate carboxykinase (GTP): 119836887.
* Oxaloacetate <=> Phosphoenolpyruvate. ITP + Oxaloacetate <=> IDP + Phosphoenolpyruvate + CO2 (R00726, EC 4.1.1.32). Catalysed by phosphoenolpyruvate carboxykinase (GTP): 119836887.
* (S)-Malate <=> Fumarate. (S)-Malate <=> Fumarate + H2O (R01082, EC 4.2.1.2). Catalysed by fumarate hydratase, class II: 119833098.
* (S)-Lactate <=> Pyruvate. (S)-Lactate + NAD+ <=> Pyruvate + NADH + H+ (R00703, EC 1.1.1.27). Catalysed by L-lactate dehydrogenase: Ldh (119835718).
* Ethanol <=> Acetaldehyde. Ethanol + NADP+ <=> Acetaldehyde + NADPH + H+ (R00746, EC 1.1.1.2). Catalysed by alcohol dehydrogenase (NADP+): 119828455, 119828550.
* Acetaldehyde <=> Acetate. Acetaldehyde + NAD+ + H2O <=> Acetate + NADH + H+ (R00710, EC 1.2.1.3). Catalysed by aldehyde dehydrogenase (NAD+): 119834169, 119834170, Aldh (119839577), 119840416, 119840434, 119840571; aldehyde dehydrogenase family 7 member A1: Aldh7A1 (119835078).
* Ethanol <=> Acetaldehyde. Ethanol + NAD+ <=> Acetaldehyde + NADH + H+ (R00754, EC 1.1.1.1). Catalysed by S-(hydroxymethyl)glutathione dehydrogenase / alcohol dehydrogenase: Fdh (119840681).
* (R)-S-Lactoylglutathione => (R)-Lactate. (R)-S-Lactoylglutathione + H2O <=> Glutathione + (R)-Lactate (R01736, EC 3.1.2.6). Catalysed by hydroxyacylglutathione hydrolase: tzn (119832708).
* (R)-Lactaldehyde <=> Methylglyoxal. (R)-Lactaldehyde + NAD+ <=> Methylglyoxal + NADH + H+ (R02527, EC 1.1.1.79). Catalysed by glyoxylate/hydroxypyruvate reductase: 119839927, 119840013, 119840208, 119840211.
* (R)-S-Lactoylglutathione <=> Methylglyoxal. (R)-S-Lactoylglutathione <=> Glutathione + Methylglyoxal (R02530, EC 4.4.1.5). Catalysed by lactoylglutathione lyase: Glo1 (119836095).

## Other genes on the map
* 119837871: fumarylacetoacetate hydrolase domain-containing protein 2-like [K29029; EC 5.3.2.2]

## Compounds on the reference map, across all species
Pyruvate; Acetyl-CoA; Acetate; Oxaloacetate; Succinate; Formate; Thiamin diphosphate; Phosphoenolpyruvate; Malonyl-CoA; Acetaldehyde; Fumarate; (S)-Malate; (S)-Lactate; Acetyl phosphate; (R)-Lactate; Acetoacetyl-CoA; (S)-Lactaldehyde; Ethanol; Methylglyoxal; (R)-Lactaldehyde; (R)-2-Hydroxybutane-1,2,4-tricarboxylate; (R)-2-Ethylmalate; alpha-Isopropylmalate; Acetylenedicarboxylate; (R)-S-Lactoylglutathione; 2-Hydroxyethylenedicarboxylate; 2-(alpha-Hydroxyethyl)thiamine diphosphate; Acetyl adenylate; 2-Propylmalate; Enzyme N6-(lipoyl)lysine; Enzyme N6-(dihydrolipoyl)lysine; [Dihydrolipoyllysine-residue acetyltransferase] S-acetyldihydrolipoyllysine

The pathway described above: Pyruvate metabolism - Zerene cesonia (dogface butterfly)
KEGG pathway zce00620
Class: Metabolism > Carbohydrate metabolism

## Related pathways
* Glycolysis / Gluconeogenesis; Citrate cycle (TCA cycle); Fatty acid biosynthesis; Alanine, aspartate and glutamate metabolism; Glycine, serine and threonine metabolism; Valine, leucine and isoleucine biosynthesis; Glyoxylate and dicarboxylate metabolism; Propanoate metabolism; Butanoate metabolism; Nicotinate and nicotinamide metabolism
